A KEGG organism pathway
Organism: Protobothrops mucrosquamatus (Taiwan habu) (Eukaryotes > Animals > Reptiles > Squamata)
The steps and any description are KEGG's general ones. This genome's genes are matched to them by orthology.

[Reactions]
- 2-Aminoethylphosphonate => CMP-2-aminoethylphosphonate. CTP + 2-Aminoethylphosphonate <=> Diphosphate + CMP-2-aminoethylphosphonate (R04247, EC 2.7.7.14). Catalysed by ethanolamine-phosphate cytidylyltransferase: PCYT2 (107294410).
- CMP-2-aminoethylphosphonate => Diacylglyceryl-2-aminoethylphosphonate. CMP-2-aminoethylphosphonate + 1,2-Diacyl-sn-glycerol <=> CMP + Diacylglyceryl-2-aminoethylphosphonate (R04920, EC 2.7.8.1). Catalysed by ethanolaminephosphotransferase: SELENOI (107291042).
- CMP-N-trimethyl-2-aminoethylphosphonate => Diacylglyceryl-N-trimethyl-2-aminoethylphosphonate. CMP-N-trimethyl-2-aminoethylphosphonate + 1,2-Diacyl-sn-glycerol <=> CMP + Diacylglyceryl-N-trimethyl-2-aminoethylphosphonate (R04922, EC 2.7.8.2). Catalysed by diacylglycerol cholinephosphotransferase: CHPT1 (107289465).

This pathway is Phosphonate and phosphinate metabolism - Protobothrops mucrosquamatus (Taiwan habu).
KEGG pathway pmur00440
Class: Metabolism > Metabolism of other amino acids
